Menaquinone biosynthesis in Parolsenella catena JCM 31932

Genome GCF_003966955.1 (Actinomycetota); 2 of 12 orthologous groups present.

- MenH, 2-succinyl-6-hydroxy-2,4-cyclohexadiene-1-carboxylate synthase (COG0596; EC 4.2.99.20): Pcatena_RS02870 (WP_172596359.1, 297 aa)
- MtnN, Futalosine hydrolase (COG0775; EC 3.2.2.26): Pcatena_RS05840 (WP_126422486.1, 235 aa)
Not found in this genome: MenF (COG1169), MenD (COG1165), MenC (COG1441), MenE/FadK (COG0318), MenB (COG0447), FadM (COG0824), MenA (COG1575), MqnA (COG1427), Add (COG1816), MqnD (COG2107)
